L-proline biosynthesis in Heliocybe sulcata

Class: Amino-acid biosynthesis. Proteins placed by automatic annotation (unreviewed entries).

Sub-pathway: L-glutamate 5-semialdehyde from L-glutamate
Step 2 of 2: glutamate-5-semialdehyde dehydrogenase (EC 1.2.1.41). Genes: OE88DRAFT_1628573 (A0A5C3N3R1)
  L-glutamate 5-semialdehyde + phosphate + NADP(+) = L-glutamyl 5-phosphate + NADPH + H(+) [RHEA:19541]

Sub-pathway: L-glutamate 5-semialdehyde from L-ornithine
Step 1 of 1: ornithine aminotransferase (EC 2.6.1.13). Genes: OE88DRAFT_1664634 (A0A5C3MTD6)
  a 2-oxocarboxylate + L-ornithine = L-glutamate 5-semialdehyde + an L-alpha-amino acid [RHEA:13877]

Sub-pathway: L-proline from L-glutamate 5-semialdehyde
Step 1 of 1: pyrroline-5-carboxylate reductase (EC 1.5.1.2). Genes: OE88DRAFT_1694107 (A0A5C3NCA6)
  L-proline + NADP(+) = (S)-1-pyrroline-5-carboxylate + NADPH + 2 H(+) [RHEA:14109]
